Poly-(R)-3-hydroxybutanoate biosynthesis in Dyadobacter flavalbus

Class: Biopolymer metabolism. Proteins placed by automatic annotation (unreviewed entries).

Other members. Genes: FEM33_23285 (A0A5M8Q9P9), phaC (FEM33_23290, A0A5M8QCM5)
